L-cysteine biosynthesis in Martinezella leucaenae

Class: Amino-acid biosynthesis. Proteins placed by automatic annotation (unreviewed entries).

Sub-pathway: L-cysteine from L-serine
Step 1 of 2: serine O-acetyltransferase (EC 2.3.1.30). Genes: GGE60_000643 (A0A7W6ZQ93), GGE60_003806 (A0A7W6ZWT6)
  L-serine + acetyl-CoA = O-acetyl-L-serine + CoA [RHEA:24560]
